L-methionine biosynthesis via de novo pathway in Ginsengibacter hankyongi

Class: Amino-acid biosynthesis. Proteins placed by automatic annotation (unreviewed entries).

Sub-pathway: L-homocysteine from O-succinyl-L-homoserine
Step 1 of 1. Genes: metZ (FW778_15205, A0A5J5IHG8)
  O-succinyl-L-homoserine + hydrogen sulfide = L-homocysteine + succinate [RHEA:27826]

Sub-pathway: L-homoserine from L-aspartate
Step 1 of 3: aspartate kinase (EC 2.7.2.4). Genes: FW778_05835 (A0A5J5ILE0), FW778_03055 (A0A5J5IMC2)
  L-aspartate + ATP = 4-phospho-L-aspartate + ADP [RHEA:23776]
Step 1 of 3: aspartate kinase (EC 2.7.2.4); homoserine dehydrogenase (EC 1.1.1.3). Genes: thrA (FW778_15365, A0A5J5IGD2)
  L-aspartate + ATP = 4-phospho-L-aspartate + ADP [RHEA:23776]
  L-homoserine + NAD(+) = L-aspartate 4-semialdehyde + NADH + H(+) [RHEA:15757]
  L-homoserine + NADP(+) = L-aspartate 4-semialdehyde + NADPH + H(+) [RHEA:15761]
Step 2 of 3: aspartate-semialdehyde dehydrogenase (EC 1.2.1.11). Genes: asd (FW778_08620, A0A5J5IPX8)
  L-aspartate 4-semialdehyde + phosphate + NADP(+) = 4-phospho-L-aspartate + NADPH + H(+) [RHEA:24284]
Step 3 of 3: homoserine dehydrogenase (EC 1.1.1.3). Genes: FW778_04965 (A0A5J5IKX1)
  L-homoserine + NADP(+) = L-aspartate 4-semialdehyde + NADPH + H(+) [RHEA:15761]

Sub-pathway: L-methionine from L-homocysteine (MetH route)
Step 1 of 1: methionine synthase (EC 2.1.1.13). Genes: metH (FW778_06570, A0A5J5IQ51)
  (6S)-5-methyl-5,6,7,8-tetrahydrofolate + L-homocysteine = (6S)-5,6,7,8-tetrahydrofolate + L-methionine [RHEA:11172]

Sub-pathway: O-acetyl-L-homoserine from L-homoserine
Step 1 of 1: homoserine O-acetyltransferase (EC 2.3.1.31). Genes: metX (FW778_04960, A0A5J5IMS7)
  L-homoserine + acetyl-CoA = O-acetyl-L-homoserine + CoA [RHEA:13701]
